Organism: Brassica oleracea
Source: MapMan bin assignment (PLAZA 5.0)

Genes assigned to this bin (2):
- BolC4t23201H
- BolC3t14537H

MapMan bin: Cytoskeleton organisation > microtubular network > microtubule Tubulin heterodimer formation > Augmin gamma-Tubulin Ring Complex recruiting complex > component AUG2
Identifier: 20.1.2.2.2
Parent bin: Cytoskeleton organisation > microtubular network > microtubule Tubulin heterodimer formation > Augmin gamma-Tubulin Ring Complex recruiting complex
